IMP biosynthesis via de novo pathway in Deinococcus puniceus

Class: Purine metabolism. Proteins placed by automatic annotation (unreviewed entries).

Sub-pathway: 5-amino-1-(5-phospho-D-ribosyl)imidazole from N(2)-formyl-N(1)-(5-phospho-D-ribosyl)glycinamide
Step 1 of 2: phosphoribosylformylglycinamidine synthase (EC 6.3.5.3). Genes: purL (SU48_01205, A0A172T6M5), purS (SU48_01220, A0A172T6N5)
  N(2)-formyl-N(1)-(5-phospho-beta-D-ribosyl)glycinamide + L-glutamine + ATP + H2O = 2-formamido-N(1)-(5-O-phospho-beta-D-ribosyl)acetamidine + L-glutamate + ADP + phosphate + H(+) [RHEA:17129]
Step 1 of 2: phosphoribosylformylglycinamidine synthase (EC 6.3.5.3); glutaminase (EC 3.5.1.2). Genes: purQ (SU48_01215, A0A172T6P4)
  N(2)-formyl-N(1)-(5-phospho-beta-D-ribosyl)glycinamide + L-glutamine + ATP + H2O = 2-formamido-N(1)-(5-O-phospho-beta-D-ribosyl)acetamidine + L-glutamate + ADP + phosphate + H(+) [RHEA:17129]
  L-glutamine + H2O = L-glutamate + NH4(+) [RHEA:15889]
Step 2 of 2: phosphoribosylformylglycinamidine cyclo-ligase (EC 6.3.3.1). Genes: purM (SU48_05940, A0A172T8V5)
  2-formamido-N(1)-(5-O-phospho-beta-D-ribosyl)acetamidine + ATP = 5-amino-1-(5-phospho-beta-D-ribosyl)imidazole + ADP + phosphate + H(+) [RHEA:23032]

Sub-pathway: 5-amino-1-(5-phospho-D-ribosyl)imidazole-4-carboxylate from 5-amino-1-(5-phospho-D-ribosyl)imidazole (N5-CAIR route)
Step 1 of 2: 5-(carboxyamino)imidazole ribonucleotide synthase (EC 6.3.4.18). Genes: purK (SU48_01785, A0A172T6W6)
  5-amino-1-(5-phospho-beta-D-ribosyl)imidazole + hydrogencarbonate + ATP = 5-carboxyamino-1-(5-phospho-D-ribosyl)imidazole + ADP + phosphate + 2 H(+) [RHEA:19317]
Step 2 of 2: 5-(carboxyamino)imidazole ribonucleotide mutase (EC 5.4.99.18). Genes: purE (SU48_01780, A0A172TD30)
  5-carboxyamino-1-(5-phospho-D-ribosyl)imidazole + H(+) = 5-amino-1-(5-phospho-D-ribosyl)imidazole-4-carboxylate [RHEA:13193]

Sub-pathway: 5-amino-1-(5-phospho-D-ribosyl)imidazole-4-carboxamide from 5-amino-1-(5-phospho-D-ribosyl)imidazole-4-carboxylate
Step 1 of 2: phosphoribosylaminoimidazolesuccinocarboxamide synthase (EC 6.3.2.6). Genes: purC (SU48_01225, A0A172T6F3)
  5-amino-1-(5-phospho-D-ribosyl)imidazole-4-carboxylate + L-aspartate + ATP = (2S)-2-[5-amino-1-(5-phospho-beta-D-ribosyl)imidazole-4-carboxamido]succinate + ADP + phosphate + 2 H(+) [RHEA:22628]
Step 2 of 2: adenylosuccinate lyase (EC 4.3.2.2). Genes: SU48_06950 (A0A172T938)
  (2S)-2-[5-amino-1-(5-phospho-beta-D-ribosyl)imidazole-4-carboxamido]succinate = 5-amino-1-(5-phospho-beta-D-ribosyl)imidazole-4-carboxamide + fumarate [RHEA:23920]
  N(6)-(1,2-dicarboxyethyl)-AMP = fumarate + AMP [RHEA:16853]

Sub-pathway: IMP from 5-formamido-1-(5-phospho-D-ribosyl)imidazole-4-carboxamide
Step 1 of 1: IMP cyclohydrolase (EC 3.5.4.10); phosphoribosylaminoimidazolecarboxamide formyltransferase (EC 2.1.2.3). Genes: purH (SU48_12055, A0A172TBR6)
  IMP + H2O = 5-formamido-1-(5-phospho-D-ribosyl)imidazole-4-carboxamide [RHEA:18445]
  (6R)-10-formyltetrahydrofolate + 5-amino-1-(5-phospho-beta-D-ribosyl)imidazole-4-carboxamide = 5-formamido-1-(5-phospho-D-ribosyl)imidazole-4-carboxamide + (6S)-5,6,7,8-tetrahydrofolate [RHEA:22192]

Sub-pathway: N(1)-(5-phospho-D-ribosyl)glycinamide from 5-phospho-alpha-D-ribose 1-diphosphate
Step 1 of 2: amidophosphoribosyltransferase (EC 2.4.2.14). Genes: purF (SU48_01200, A0A172TCD6)
  5-phospho-beta-D-ribosylamine + L-glutamate + diphosphate = 5-phospho-alpha-D-ribose 1-diphosphate + L-glutamine + H2O [RHEA:14905]
Step 2 of 2: phosphoribosylamine--glycine ligase (EC 6.3.4.13). Genes: purD (SU48_09210, A0A172TAD4)
  5-phospho-beta-D-ribosylamine + glycine + ATP = N(1)-(5-phospho-beta-D-ribosyl)glycinamide + ADP + phosphate + H(+) [RHEA:17453]

Sub-pathway: formate from 10-formyl-5,6,7,8-tetrahydrofolate
Step 1 of 1: formyltetrahydrofolate deformylase (EC 3.5.1.10). Genes: purU (SU48_07980, A0A172T9T8)
  (6R)-10-formyltetrahydrofolate + H2O = (6S)-5,6,7,8-tetrahydrofolate + formate + H(+) [RHEA:19833]
